Pyrimidine catabolism in Neisseria cinerea ATCC 14685
Subsystem of AGORA2 Neisseria cinerea ATCC 14685, a genome-scale metabolic model of Neisseria cinerea ATCC 14685, version 2.01. It holds 8 reactions and 5 genes.
Reactions are grouped by the subsystem they have in other AGORA2 strains.

1. DUTP Diphosphatase, EC 3.6.1.-, 3.6.1.23, 3.6.1.9
   dUTP + H2O => dUMP + H+ + Diphosphate  (cytoplasm)
   Genes: g.2181.peg.1475 or g.2181.peg.715

2. 5-Nucleotidase (dUMP), EC 3.1.3.5, 3.1.3.89
   dUMP + H2O => Deoxyuridine + phosphate  (cytoplasm)
   Genes: g.2181.peg.866 or g.2181.peg.917

3. 5-Nucleotidase (UMP), EC 3.1.3.5
   H2O + UMP => phosphate + Uridine  (cytoplasm)
   Genes: g.2181.peg.866

4. 5-Nucleotidase (dCMP), EC 3.1.3.5, 3.1.3.89
   dCMP + H2O => Deoxycytidine + phosphate  (cytoplasm)
   Genes: g.2181.peg.866

5. Deoxycytidine Deaminase, EC 3.5.4.5
   Deoxycytidine + H2O + H+ => Deoxyuridine + Ammonium  (cytoplasm)
   Genes: g.2181.peg.858

6. 5-Nucleotidase (CMP), EC 3.1.3.5, 3.1.3.91
   CMP + H2O => Cytidine + phosphate  (cytoplasm)
   Genes: g.2181.peg.866

7. Cytidine Deaminase, EC 3.5.4.5
   Cytidine + H2O + H+ => Ammonium + Uridine  (cytoplasm)
   Genes: g.2181.peg.858

8. 5-Nucleotidase (dTMP), EC 3.1.3.35, 3.1.3.5, 3.1.3.89
   dTMP + H2O => phosphate + Thymidine  (cytoplasm)
   Genes: g.2181.peg.866

Genes: g.2181.peg.858, g.2181.peg.1475, g.2181.peg.715, g.2181.peg.866, g.2181.peg.917